Sulfur metabolism - Abyssogena phaseoliformis symbiont
KEGG pathway aphf00920
Organism: Abyssogena phaseoliformis symbiont (Prokaryotes > Bacteria > other Gammaproteobacteria > unclassified Gammaproteobacteria)
Genes are placed on KEGG's reference pathway by orthology. The organism may not use every step.
Class: Metabolism > Energy metabolism

[Dissimilatory sulfate reduction, sulfate => H2S (module M00596, complete in this genome)]
Step 1: Sulfate <=> Adenylyl sulfate. ATP + Sulfate <=> Diphosphate + Adenylyl sulfate (R00529, EC 2.7.7.4). Catalysed by sulfate adenylyltransferase: sat (CVPH_1382).
Step 2: Adenylyl sulfate <=> Sulfite. AMP + Sulfite + FAD <=> Adenylyl sulfate + FADH2 (R08553, EC 1.8.99.2). Catalysed by adenylylsulfate reductase, subunit A: aprA (CVPH_1379); adenylylsulfate reductase, subunit B: aprB (CVPH_1380).
Step 3: Sulfite <=> Protein-trisulfide. Protein-trisulfide + NAD+ + 3 H2O <=> Protein dithiol + Sulfite + NADH + H+ (R00861, EC 1.8.1.22). Catalysed by dissimilatory sulfite reductase alpha subunit: dsrA (CVPH_1071); dissimilatory sulfite reductase beta subunit: dsrB (CVPH_1070); dissimilatory sulfite reductase flavoprotein subunit: dsrL (CVPH_1063).
Step 4: Protein-trisulfide <=> Hydrogen sulfide. Hydrogen sulfide + Protein dithiol + 2 p-Benzoquinone <=> Protein-trisulfide + 2 Hydroquinone (R13227, EC 1.8.5.10). Catalysed by [DsrC]-trisulfide reductase subunit M: dsrM (CVPH_1065); [DsrC]-trisulfide reductase subunit K: dsrK (CVPH_1064); [DsrC]-trisulfide reductase subunit J: dsrJ (CVPH_1062); [DsrC]-trisulfide reductase subunit O: dsrO (CVPH_1061); [DsrC]-trisulfide reductase subunit P: dsrP (CVPH_1060).

[Further reactions]
  L-Serine => O-Acetyl-L-serine. L-Serine + Acetyl-CoA <=> O-Acetyl-L-serine + CoA (R00586, EC 2.3.1.30). Catalysed by serine O-acetyltransferase: cysE (CVPH_0617).
  Thiosulfate => Sulfate. Thiosulfate + 5 H2O + 8 Ferricytochrome c <=> 2 Sulfate + 8 Ferrocytochrome c + 10 H+ (R10151). Catalysed by L-cysteine S-thiosulfotransferase: soxA (CVPH_0977); L-cysteine S-thiosulfotransferase: soxX (CVPH_0980); S-sulfosulfanyl-L-cysteine sulfohydrolase: soxB (CVPH_1263); sulfur-oxidizing protein SoxY: soxY (CVPH_0979); sulfur-oxidizing protein SoxZ: soxZ (CVPH_0978).
  Hydrogen sulfide => Sulfur. Hydrogen sulfide + 2 Ferricytochrome c <=> Sulfur + 2 Ferrocytochrome c + 2 H+ (R09499, EC 1.8.2.3). Catalysed by sulfide dehydrogenase [flavocytochrome c] flavoprotein chain: CVPH_0448; cytochrome subunit of sulfide dehydrogenase: CVPH_0447.
  3'-Phosphoadenylyl sulfate => Adenylyl sulfate. 3'-Phosphoadenylyl sulfate + H2O <=> Adenylyl sulfate + Orthophosphate (R00508, EC 3.1.3.7). Catalysed by 3'(2'), 5'-bisphosphate nucleotidase: cysQ (CVPH_1328).
  O-Succinyl-L-homoserine + Hydrogen sulfide => Succinate + L-Homocysteine. O-Succinyl-L-homoserine + Hydrogen sulfide <=> L-Homocysteine + Succinate (R01288, EC 2.5.1.-). Catalysed by O-succinylhomoserine sulfhydrylase: metZ (CVPH_1449).
  Hydrogen sulfide => Polysulfide. n Hydrogen sulfide + n Quinone <=> Polysulfide + n Hydroquinone (R10152, EC 1.8.5.4). Catalysed by sulfide:quinone oxidoreductase: sqr (CVPH_1521), CVPH_1002.
  L-Homoserine => O-Succinyl-L-homoserine. Succinyl-CoA + L-Homoserine <=> CoA + O-Succinyl-L-homoserine (R01777, EC 2.3.1.46). Catalysed by homoserine O-succinyltransferase/O-acetyltransferase: metA (CVPH_0023).
  Trithionate + HO- + NAD+ + 2 H2O <=> 3 HSO3- + NADH + H+ (R00295, EC 1.8.1.22). Catalysed by dissimilatory sulfite reductase alpha subunit: dsrA; dissimilatory sulfite reductase beta subunit: dsrB; dissimilatory sulfite reductase flavoprotein subunit: dsrL.

[Modules complete in this genome]
  Sulfur oxidation, SOX system, thiosulfate => sulfate (M00595)
  Dissimilatory sulfate reduction, sulfate => H2S (M00596)
  Sulfide oxidation, sulfide => sulfur (M00985)
